Minicystis-rosea (paromita98/RECONSTRUCTION-OF-GENOME-SCALE-METABOLIC-MODEL): bisabolene biosynthesis (engineered)
Organism: Minicystis rosea
4 reactions and 1 gene.

- Isopentenyldiphosphate <=> DMAPP in the cytosol. Isopentenyl-diphosphate delta3-delta2-isomerase (EC 5.3.3.2), encoded by NZ_CP016211_1_14547627_14548490.
- Isopentenyldiphosphate + DMAPP <=> H+ + PPi + Geranyldiphosphate in the cytosol. Dimethylallyl-diphosphate:isopentenyl-diphosphate (EC 2.5.1.1), no gene assigned.
- Isopentenyldiphosphate + Geranyldiphosphate => H+ + PPi + Farnesyldiphosphate in the cytosol. Geranyl-diphosphate:isopentenyl-diphosphate geranyltrans-transferase (EC 2.5.1.10), no gene assigned.
- Isopentenyl phosphate <=> DMAP in the cytosol. Isopentenyl phosphate isomerase (EC 5.3.3.2), encoded by NZ_CP016211_1_14547627_14548490.